UCHL5: predicted functional interactions
Reactome functional interaction network. Organism: Homo sapiens.

UCHL5 has a predicted functional interaction (classifier score) with CTSD (0.91), E2F2 (0.91), HUWE1 (0.91), PSMB8 (0.89), PSMB9 (0.89), PSME1 (0.94), PSME2 (0.89), PSME4 (0.91), PSMF1 (0.94), RAD23A (0.93), RNF7 (0.89), RUVBL2 (0.95), UBE3A (0.91), UBQLN1 (0.93), USP14 (0.94).